A KEGG organism pathway
Organism: Cricetulus griseus (Chinese hamster) (Eukaryotes > Animals > Mammals > Rodents) (part 1 of 3)
The steps and any description are KEGG's general ones. This genome's genes are matched to them by orthology.

[Interactions and regulation (reference wiring, genes placed by orthology)]
* 100750377 [OLFR] group (100750377 [OLFR], 100750400 [OLFR], 100750490 [OLFR], 100750504 [OLFR], 100750516 [OLFR], 100750529 [OLFR], 100750553 [OLFR], 100750564 [OLFR], 100750595 [OLFR], 100750664 [OLFR], 100750693 [OLFR], 100750739 [OLFR], 100750745 [OLFR], 100750777 [OLFR], 100750785 [OLFR], 100750789 [OLFR], 100750846 [OLFR], 100750847 [OLFR], 100750858 [OLFR], 100750869 [OLFR], 100750892 [OLFR], 100750929 [OLFR], 100750957 [OLFR], 100750962 [OLFR], 100751035 [OLFR], 100751050 [OLFR], 100751079 [OLFR], 100751102 [OLFR], 100751152 [OLFR], 100751186 [OLFR], 100751222 [OLFR], 100751255 [OLFR], 100751281 [OLFR], 100751363 [OLFR], 100751371 [OLFR], 100751431 [OLFR], 100751444 [OLFR], 100751455 [OLFR], 100751478 [OLFR], 100751530 [OLFR], 100751544 [OLFR], 100751548 [OLFR], 100751570 [OLFR], 100751637 [OLFR], 100751660 [OLFR], 100751683 [OLFR], 100751743 [OLFR], 100751765 [OLFR], 100751806 [OLFR], 100751826 [OLFR], 100751834 [OLFR], 100751839 [OLFR], 100751862 [OLFR], 100751879 [OLFR], 100751895 [OLFR], 100751899 [OLFR], 100751903 [OLFR], 100751946 [OLFR], 100751973 [OLFR], 100752013 [OLFR], 100752029 [OLFR], 100752051 [OLFR], 100752097 [OLFR], 100752114 [OLFR], 100752140 [OLFR], 100752163 [OLFR], 100752180 [OLFR], 100752183 [OLFR], 100752212 [OLFR], 100752255 [OLFR], 100752260 [OLFR], 100752264 [OLFR], 100752309 [OLFR], 100752325 [OLFR], 100752388 [OLFR], 100752412 [OLFR], 100752456 [OLFR], 100752473 [OLFR], 100752526 [OLFR], 100752550 [OLFR], 100752557 [OLFR], 100752561 [OLFR], 100752609 [OLFR], 100752624 [OLFR], 100752638 [OLFR], 100752716 [OLFR], 100752743 [OLFR], 100752760 [OLFR], 100752775 [OLFR], 100752809 [OLFR], 100752829 [OLFR], 100752853 [OLFR], 100752862 [OLFR], 100752908 [OLFR], 100752918 [OLFR], 100752923 [OLFR], 100752976 [OLFR], 100753011 [OLFR], 100753043 [OLFR], 100753077 [OLFR], 100753130 [OLFR], 100753162 [OLFR], 100753182 [OLFR], 100753223 [OLFR], 100753245 [OLFR], 100753273 [OLFR], 100753311 [OLFR], 100753369 [OLFR], 100753371 [OLFR], 100753427 [OLFR], 100753459 [OLFR], 100753481 [OLFR], 100753523 [OLFR], 100753546 [OLFR], 100753547 [OLFR], 100753567 [OLFR], 100753574 [OLFR], 100753612 [OLFR], 100753670 [OLFR], 100753672 [OLFR], 100753673 [OLFR], 100753737 [OLFR], 100753793 [OLFR], 100753820 [OLFR], 100753836 [OLFR], 100753848 [OLFR], 100753869 [OLFR], 100753877 [OLFR], 100753931 [OLFR], 100753967 [OLFR], 100753969 [OLFR], 100753970 [OLFR], 100754026 [OLFR], 100754058 [OLFR], 100754121 [OLFR], 100754126 [OLFR], 100754148 [OLFR], 100754169 [OLFR], 100754179 [OLFR], 100754186 [OLFR], 100754265 [OLFR], 100754267 [OLFR], 100754268 [OLFR], 100754296 [OLFR], 100754315 [OLFR], 100754320 [OLFR], 100754327 [OLFR], 100754340 [OLFR], 100754350 [OLFR], 100754411 [OLFR], 100754416 [OLFR], 100754455 [OLFR], 100754464 [OLFR], 100754472 [OLFR], 100754552 [OLFR], 100754554 [OLFR], 100754555 [OLFR], 100754583 [OLFR], 100754601 [OLFR], 100754607 [OLFR], 100754612 [OLFR], 100754624 [OLFR], 100754634 [OLFR], 100754660 [OLFR], 100754700 [OLFR], 100754704 [OLFR], 100754741 [OLFR], 100754750 [OLFR], 100754758 [OLFR], 100754776 [OLFR], 100754840 [OLFR], 100754842 [OLFR], 100754870 [OLFR], 100754894 [OLFR], 100754899 [OLFR], 100754904 [OLFR], 100754927 [OLFR], 100754993 [OLFR], 100754997 [OLFR], 100755034 [OLFR], 100755043 [OLFR], 100755097 [OLFR], 100755130 [OLFR], 100755132 [OLFR], 100755150 [OLFR], 100755158 [OLFR], 100755188 [OLFR], 100755219 [OLFR], 100755243 [OLFR], 100755277 [OLFR], 100755320 [OLFR], 100755329 [OLFR], 100755336 [OLFR], 100755414 [OLFR], 100755416 [OLFR], 100755435 [OLFR], 100755444 [OLFR], 100755472 [OLFR], 100755477 [OLFR], 100755509 [OLFR], 100755570 [OLFR], 100755574 [OLFR], 100755613 [OLFR], 100755629 [OLFR], 100755708 [OLFR], 100755728 [OLFR], 100755737 [OLFR], 100755766 [OLFR], 100755803 [OLFR], 100755868 [OLFR], 100755906 [OLFR], 100755916 [OLFR], 100755924 [OLFR], 100755977 [OLFR], 100756004 [OLFR], 100756064 [OLFR], 100756074 [OLFR], 100756098 [OLFR], 100756155 [OLFR], 100756192 [OLFR], 100756211 [OLFR], 100756225 [OLFR], 100756229 [OLFR], 100756262 [OLFR], 100756288 [OLFR], 100756290 [OLFR], 100756320 [OLFR], 100756351 [OLFR], 100756387 [OLFR], 100756448 [OLFR], 100756478 [OLFR], 100756484 [OLFR], 100756502 [OLFR], 100756527 [OLFR], 100756552 [OLFR], 100756567 [OLFR], 100756581 [OLFR], 100756616 [OLFR], 100756650 [OLFR], 100756661 [OLFR], 100756688 [OLFR], 100756718 [OLFR], 100756747 [OLFR], 100756775 [OLFR], 100756799 [OLFR], 100756859 [OLFR], 100756873 [OLFR], 100756904 [OLFR], 100756937 [OLFR], 100756949 [OLFR], 100756996 [OLFR], 100757005 [OLFR], 100757037 [OLFR], 100757062 [OLFR], 100757086 [OLFR], 100757095 [OLFR], 100757164 [OLFR], 100757194 [OLFR], 100757237 [OLFR], 100757285 [OLFR], 100757329 [OLFR], 100757353 [OLFR], 100757388 [OLFR], 100757396 [OLFR], 100757423 [OLFR], 100757426 [OLFR], 100757457 [OLFR], 100757545 [OLFR], 100757571 [OLFR], 100757639 [OLFR], 100757645 [OLFR], 100757681 [OLFR], 100757708 [OLFR], 100757711 [OLFR], 100757736 [OLFR], 100757770 [OLFR], 100757855 [OLFR], 100757900 [OLFR], 100757926 [OLFR], 100757930 [OLFR], 100757997 [OLFR], 100758000 [OLFR], 100758033 [OLFR], 100758143 [OLFR], 100758191 [OLFR], 100758221 [OLFR], 100758224 [OLFR], 100758317 [OLFR], 100758429 [OLFR], 100758441 [OLFR], 100758479 [OLFR], 100758480 [OLFR], 100758505 [OLFR], 100758506 [OLFR], 100758576 [OLFR], 100758593 [OLFR], 100758609 [OLFR], 100758622 [OLFR], 100758628 [OLFR], 100758720 [OLFR], 100758769 [OLFR], 100758770 [OLFR], 100758794 [OLFR], 100758795 [OLFR], 100758837 [OLFR], 100758870 [OLFR], 100758908 [OLFR], 100758915 [OLFR], 100758923 [OLFR], 100759014 [OLFR], 100759057 [OLFR], 100759058 [OLFR], 100759061 [OLFR], 100759083 [OLFR], 100759118 [OLFR], 100759128 [OLFR], 100759196 [OLFR], 100759198 [OLFR], 100759204 [OLFR], 100759340 [OLFR], 100759341 [OLFR], 100759344 [OLFR], 100759355 [OLFR], 100759363 [OLFR], 100759364 [OLFR], 100759366 [OLFR], 100759403 [OLFR], 100759404 [OLFR], 100759481 [OLFR], 100759482 [OLFR], 100759483 [OLFR], 100759491 [OLFR], 100759558 [OLFR], 100759622 [OLFR], 100759623 [OLFR], 100759626 [OLFR], 100759650 [OLFR], 100759652 [OLFR], 100759654 [OLFR], 100759672 [OLFR], 100759772 [OLFR], 100759775 [OLFR], 100759783 [OLFR], 100759849 [OLFR], 100759880 [OLFR], 100759911 [OLFR], 100759912 [OLFR], 100759915 [OLFR], 100759940 [OLFR], 100759941 [OLFR], 100759960 [OLFR], 100759985 [OLFR], 100760061 [OLFR], 100760063 [OLFR], 100760064 [OLFR], 100760073 [OLFR], 100760078 [OLFR], 100760102 [OLFR], 100760144 [OLFR], 100760194 [OLFR], 100760201 [OLFR], 100760207 [OLFR], 100760210 [OLFR], 100760226 [OLFR], 100760235 [OLFR], 100760236 [OLFR], 100760259 [OLFR], 100760267 [OLFR], 100760272 [OLFR], 100760332 [OLFR], 100760355 [OLFR], 100760357 [OLFR], 100760358 [OLFR], 100760369 [OLFR], 100760374 [OLFR], 100760491 [OLFR], 100760498 [OLFR], 100760501 [OLFR], 100760528 [OLFR], 100760529 [OLFR], 100760545 [OLFR], 100760560 [OLFR], 100760639 [OLFR], 100760648 [OLFR], 100760651 [OLFR], 100760660 [OLFR], 100760668 [OLFR], 100760733 [OLFR], 100760753 [OLFR], 100760796 [OLFR], 100760819 [OLFR], 100760836 [OLFR], 100760842 [OLFR], 100760843 [OLFR], 100760851 [OLFR], 100760855 [OLFR], 100760928 [OLFR], 100760939 [OLFR], 100761024 [OLFR], 100761044 [OLFR], 100761075 [OLFR], 100761081 [OLFR], 100761084 [OLFR], 100761108 [OLFR], 100761109 [OLFR], 100761118 [OLFR], 100761140 [OLFR], 100761177 [OLFR], 100761211 [OLFR], 100761216 [OLFR], 100761217 [OLFR], 100761227 [OLFR], 100761243 [OLFR], 100761273 [OLFR], 100761314 [OLFR], 100761332 [OLFR], 100761347 [OLFR], 100761367 [OLFR], 100761372 [OLFR], 100761375 [OLFR], 100761376 [OLFR], 100761391 [OLFR], 100761400 [OLFR], 100761401 [OLFR], 100761408 [OLFR], 100761417 [OLFR], 100761437 [OLFR], 100761468 [OLFR], 100761501 [OLFR], 100761506 [OLFR], 100761507 [OLFR], 100761517 [OLFR], 100761528 [OLFR], 100761534 [OLFR], 100761658 [OLFR], 100761665 [OLFR], 100761668 [OLFR], 100761689 [OLFR], 100761690 [OLFR], 100761696 [OLFR], 100761705 [OLFR], 100761756 [OLFR], 100761786 [OLFR], 100761788 [OLFR], 100761793 [OLFR], 100761799 [OLFR], 100761804 [OLFR], 100761814 [OLFR], 100761821 [OLFR], 100761874 [OLFR], 100761875 [OLFR], 100761906 [OLFR], 100761913 [OLFR], 100761918 [OLFR], 100761942 [OLFR], 100761950 [OLFR], 100761953 [OLFR], 100761978 [OLFR], 100761987 [OLFR], 100762002 [OLFR], 100762047 [OLFR], 100762084 [OLFR], 100762090 [OLFR], 100762104 [OLFR], 100762161 [OLFR], 100762163 [OLFR], 100762201 [OLFR], 100762231 [OLFR], 100762238 [OLFR], 100762242 [OLFR], 100762265 [OLFR], 100762267 [OLFR], 100762272 [OLFR], 100762275 [OLFR], 100762292 [OLFR], 100762342 [OLFR], 100762344 [OLFR], 100762375 [OLFR], 100762381 [OLFR], 100762382 [OLFR], 100762388 [OLFR], 100762403 [OLFR], 100762498 [OLFR], 100762534 [OLFR], 100762538 [OLFR], 100762559 [OLFR], 100762562 [OLFR], 100762564 [OLFR], 100762570 [OLFR], 100762573 [OLFR], 100762637 [OLFR], 100762660 [OLFR], 100762667 [OLFR], 100762674 [OLFR], 100762695 [OLFR], 100762745 [OLFR], 100762752 [OLFR], 100762766 [OLFR], 100762779 [OLFR], 100762793 [OLFR], 100762821 [OLFR], 100762822 [OLFR], 100762825 [OLFR], 100762850 [OLFR], 100762854 [OLFR], 100762857 [OLFR], 100762859 [OLFR], 100762883 [OLFR], 100762928 [OLFR], 100762958 [OLFR], 100762964 [OLFR], 100762969 [OLFR], 100762974 [OLFR], 100762985 [OLFR], 100763037 [OLFR], 100763045 [OLFR], 100763061 [OLFR], 100763116 [OLFR], 100763119 [OLFR], 100763142 [OLFR], 100763143 [OLFR], 100763145 [OLFR], 100763148 [OLFR], 100763150 [OLFR], 100763177 [OLFR], 100763216 [OLFR], 100763247 [OLFR], 100763253 [OLFR], 100763258 [OLFR], 100763259 [OLFR], 100763263 [OLFR], 100763276 [OLFR], 100763311 [OLFR], 100763328 [OLFR], 100763354 [OLFR], 100763360 [OLFR], 100763399 [OLFR], 100763408 [OLFR], 100763411 [OLFR], 100763434 [OLFR], 100763435 [OLFR], 100763502 [OLFR], 100763532 [OLFR], 100763539 [OLFR], 100763543 [OLFR], 100763561 [OLFR], 100763568 [OLFR], 100763594 [OLFR], 100763619 [OLFR], 100763638 [OLFR], 100763647 [OLFR], 100763657 [OLFR], 100763692 [OLFR], 100763716 [OLFR], 100763717 [OLFR], 100763724 [OLFR], 100763785 [OLFR], 100763786 [OLFR], 100763816 [OLFR], 100763823 [OLFR], 100763828 [OLFR], 100763846 [OLFR], 100763854 [OLFR], 100763925 [OLFR], 100763934 [OLFR], 100763980 [OLFR], 100764003 [OLFR], 100764004 [OLFR], 100764006 [OLFR], 100764011 [OLFR], 100764069 [OLFR], 100764070 [OLFR], 100764104 [OLFR], 100764112 [OLFR], 100764117 [OLFR], 100764119 [OLFR], 100764144 [OLFR], 100764168 [OLFR], 100764173 [OLFR], 100764188 [OLFR], 100764220 [OLFR], 100764228 [OLFR], 100764233 [OLFR], 100764274 [OLFR], 100764277 [OLFR], 100764300 [OLFR], 100764302 [OLFR], 100764308 [OLFR], 100764368 [OLFR], 100764398 [OLFR], 100764404 [OLFR], 100764405 [OLFR], 100764417 [OLFR], 100764419 [OLFR], 100764423 [OLFR], 100764425 [OLFR], 100764437 [OLFR], 100764447 [OLFR], 100764469 [OLFR], 100764473 [OLFR], 100764488 [OLFR], 100764516 [OLFR], 100764524 [OLFR], 100764529 [OLFR], 100764574 [OLFR], 100764599 [OLFR], 100764601 [OLFR], 100764665 [OLFR], 100764700 [OLFR], 100764701 [OLFR], 100764715 [OLFR], 100764719 [OLFR], 100764722 [OLFR], 100764765 [OLFR], 100764770 [OLFR], 100764784 [OLFR], 100764828 [OLFR], 100764870 [OLFR], 100764894 [OLFR], 100764897 [OLFR], 100764903 [OLFR], 100764963 [OLFR], 100764985 [OLFR], 100764996 [OLFR], 100764997 [OLFR], 100765012 [OLFR], 100765015 [OLFR], 100765053 [OLFR], 100765059 [OLFR], 100765072 [OLFR], 100765094 [OLFR], 100765153 [OLFR], 100765155 [OLFR], 100765180 [OLFR], 100765183 [OLFR], 100765191 [OLFR], 100765215 [OLFR], 100765271 [OLFR], 100765283 [OLFR], 100765301 [OLFR], 100765303 [OLFR], 100765345 [OLFR], 100765363 [OLFR], 100765382 [OLFR], 100765383 [OLFR], 100765444 [OLFR], 100765446 [OLFR], 100765470 [OLFR], 100765480 [OLFR], 100765541 [OLFR], 100765565 [OLFR], 100765576 [OLFR], 100765594 [OLFR], 100765597 [OLFR], 100765613 [OLFR], 100765633 [OLFR], 100765636 [OLFR], 100765672 [OLFR], 100765674 [OLFR], 100765732 [OLFR], 100765759 [OLFR], 100765762 [OLFR], 100765770 [OLFR], 100765771 [OLFR], 100765827 [OLFR], 100765851 [OLFR], 100765863 [OLFR], 100765864 [OLFR], 100765883 [OLFR], 100765900 [OLFR], 100765921 [OLFR], 100765925 [OLFR], 100765941 [OLFR], 100765944 [OLFR], 100765962 [OLFR], 100765963 [OLFR], 100766022 [OLFR], 100766051 [OLFR], 100766063 [OLFR], 100766064 [OLFR], 100766122 [OLFR], 100766145 [OLFR], 100766158 [OLFR], 100766159 [OLFR], 100766188 [OLFR], 100766198 [OLFR], 100766219 [OLFR], 100766223 [OLFR], 100766228 [OLFR], 100766238 [OLFR], 100766241 [OLFR], 100766259 [OLFR], 100766317 [OLFR], 100766345 [OLFR], 100766357 [OLFR], 100766369 [OLFR], 100766438 [OLFR], 100766450 [OLFR], 100766451 [OLFR], 100766497 [OLFR], 100766514 [OLFR], 100766528 [OLFR], 100766531 [OLFR], 100766547 [OLFR], 100766548 [OLFR], 100766603 [OLFR], 100766648 [OLFR], 100766661 [OLFR], 100766707 [OLFR], 100766727 [OLFR], 100766740 [OLFR], 100766786 [OLFR], 100766823 [OLFR], 100766834 [OLFR], 100766839 [OLFR], 100766893 [OLFR], 100766900 [OLFR], 100766939 [OLFR], 100766954 [OLFR], 100767000 [OLFR], 100767035 [OLFR], 100767036 [OLFR], 100767071 [OLFR], 100767080 [OLFR], 100767113 [OLFR], 100767116 [OLFR], 100767185 [OLFR], 100767192 [OLFR], 100767217 [OLFR], 100767227 [OLFR], 100767240 [OLFR], 100767285 [OLFR], 100767296 [OLFR], 100767318 [OLFR], 100767352 [OLFR], 100767401 [OLFR], 100767416 [OLFR], 100767473 [OLFR], 100767506 [OLFR], 100767521 [OLFR], 100767532 [OLFR], 100767629 [OLFR], 100767642 [OLFR], 100767654 [OLFR], 100767678 [OLFR], 100767694 [OLFR], 100767709 [OLFR], 100767735 [OLFR], 100767747 [OLFR], 100767768 [OLFR], 100767774 [OLFR], 100767861 [OLFR], 100767872 [OLFR], 100767900 [OLFR], 100767927 [OLFR], 100767967 [OLFR], 100767970 [OLFR], 100767986 [OLFR], 100768003 [OLFR], 100768007 [OLFR], 100768038 [OLFR], 100768064 [OLFR], 100768108 [OLFR], 100768112 [OLFR], 100768151 [OLFR], 100768162 [OLFR], 100768188 [OLFR], 100768217 [OLFR], 100768256 [OLFR], 100768293 [OLFR], 100768298 [OLFR], 100768346 [OLFR], 100768353 [OLFR], 100768372 [OLFR], 100768392 [OLFR], 100768432 [OLFR], 100768442 [OLFR], 100768465 [OLFR], 100768525 [OLFR], 100768538 [OLFR], 100768575 [OLFR], 100768582 [OLFR], 100768611 [OLFR], 100768631 [OLFR], 100768638 [OLFR], 100768662 [OLFR], 100768722 [OLFR], 100768733 [OLFR], 100768759 [OLFR], 100768855 [OLFR], 100768871 [OLFR], 100768878 [OLFR], 100768931 [OLFR], 100768953 [OLFR], 100768956 [OLFR], 100769008 [OLFR], 100769019 [OLFR], 100769069 [OLFR], 100769132 [OLFR], 100769149 [OLFR], 100769173 [OLFR], 100769183 [OLFR], 100769209 [OLFR], 100769216 [OLFR], 100769229 [OLFR], 100769232 [OLFR], 100769286 [OLFR], 100769293 [OLFR], 100769306 [OLFR], 100769360 [OLFR], 100769420 [OLFR], 100769425 [OLFR], 100769429 [OLFR], 100769441 [OLFR], 100769448 [OLFR], 100769467 [OLFR], 100769503 [OLFR], 100769519 [OLFR], 100769581 [OLFR], 100769648 [OLFR], 100769653 [OLFR], 100769655 [OLFR], 100769676 [OLFR], 100769684 [OLFR], 100769708 [OLFR], 100769712 [OLFR], 100769718 [OLFR], 100769725 [OLFR], 100769733 [OLFR], 100769777 [OLFR], 100769787 [OLFR], 100769803 [OLFR], 100769804 [OLFR], 100769837 [OLFR], 100769869 [OLFR], 100769871 [OLFR], 100769884 [OLFR], 100769903 [OLFR], 100769966 [OLFR], 100769971 [OLFR], 100769974 [OLFR], 100769980 [OLFR], 100770026 [OLFR], 100770032 [OLFR], 100770068 [OLFR], 100770080 [OLFR], 100770097 [OLFR], 100770159 [OLFR], 100770161 [OLFR], 100770171 [OLFR], 100770188 [OLFR], 100770252 [OLFR], 100770256 [OLFR], 100770265 [OLFR], 100770282 [OLFR], 100770297 [OLFR], 100770298 [OLFR], 100770314 [OLFR], 100770321 [OLFR], 100770357 [OLFR], 100770358 [OLFR], 100770369 [OLFR], 100770385 [OLFR], 100770394 [OLFR], 100770416 [OLFR], 100770448 [OLFR], 100770472 [OLFR], 100770537 [OLFR], 100770541 [OLFR], 100770564 [OLFR], 100770574 [OLFR], 100770582 [OLFR], 100770596 [OLFR], 100770603 [OLFR], 100770637 [OLFR], 100770638 [OLFR], 100770665 [OLFR], 100770674 [OLFR], 100770696 [OLFR], 100770727 [OLFR], 100770729 [OLFR], 100770820 [OLFR], 100770828 [OLFR], 100770832 [OLFR], 100770862 [OLFR], 100770870 [OLFR], 100770882 [OLFR], 100770886 [OLFR], 100770923 [OLFR], 100770924 [OLFR], 100770951 [OLFR], 100770959 [OLFR], 100771015 [OLFR], 100771089 [OLFR], 100771102 [OLFR], 100771152 [OLFR], 100771163 [OLFR], 100771168 [OLFR], 100771207 [OLFR], 100771209 [OLFR], 100771237 [OLFR], 100771247 [OLFR], 100771301 [OLFR], 100771334 [OLFR], 100771389 [OLFR], 100771402 [OLFR], 100771440 [OLFR], 100771452 [OLFR], 100771499 [OLFR], 100771529 [OLFR], 100771539 [OLFR], 100771591 [OLFR], 100771617 [OLFR], 100771627 [OLFR], 100771680 [OLFR], 100771730 [OLFR], 100771731 [OLFR], 100771742 [OLFR], 100771748 [OLFR], 100771789 [OLFR], 100771791 [OLFR], 100771820 [OLFR], 100771830 [OLFR], 100771884 [OLFR], 100771909 [OLFR], 100771971 [OLFR], 100771984 [OLFR], 100771991 [OLFR], 100772019 [OLFR], 100772022 [OLFR], 100772031 [OLFR], 100772035 [OLFR], 100772073 [OLFR], 100772075 [OLFR], 100772095 [OLFR], 100772101 [OLFR], 100772104 [OLFR], 100772112 [OLFR], 100772228 [OLFR], 100772253 [OLFR], 100772267 [OLFR], 100772278 [OLFR], 100772302 [OLFR], 100772303 [OLFR], 100772333 [OLFR], 100772360 [OLFR], 100772362 [OLFR], 100772373 [OLFR], 100772384 [OLFR], 100772390 [OLFR], 100772393 [OLFR], 100772401 [OLFR], 100772455 [OLFR], 100772482 [OLFR], 100772488 [OLFR], 100772515 [OLFR], 100772548 [OLFR], 100772597 [OLFR], 100772613 [OLFR], 100772650 [OLFR], 100772653 [OLFR], 100772655 [OLFR], 100772687 [OLFR], 100772710 [OLFR], 100772744 [OLFR], 100772774 [OLFR], 100772780 [OLFR], 100772840 [OLFR], 100772841 [OLFR], 100772855 [OLFR], 100772889 [OLFR], 100772890 [OLFR], 100772900 [OLFR], 100772944 [OLFR], 100772946 [OLFR], 100772955 [OLFR], 100772967 [OLFR], 100772973 [OLFR], 100772975 [OLFR], 100772997 [OLFR], 100773064 [OLFR], 100773068 [OLFR], 100773116 [OLFR], 100773130 [OLFR], 100773143 [OLFR], 100773156 [OLFR], 100773191 [OLFR], 100773239 [OLFR], 100773260 [OLFR], 100773265 [OLFR], 100773267 [OLFR], 100773272 [OLFR], 100773291 [OLFR], 100773361 [OLFR], 100773404 [OLFR], 100773439 [OLFR], 100773460 [OLFR], 100773472 [OLFR], 100773478 [OLFR], 100773543 [OLFR], 100773549 [OLFR], 100773551 [OLFR], 100773576 [OLFR], 100773591 [OLFR], 100773615 [OLFR], 100773653 [OLFR], 100773670 [OLFR], 100773683 [OLFR], 100773730 [OLFR], 100773762 [OLFR], 100773812 [OLFR], 100773833 [OLFR], 100773838 [OLFR], 100773899 [OLFR], 100773923 [OLFR], 100773942 [OLFR], 100773961 [OLFR], 100774008 [OLFR], 100774104 [OLFR], 100774107 [OLFR], 100774112 [OLFR], 100774129 [OLFR], 100774133 [OLFR], 100774136 [OLFR], 100774141 [OLFR], 100774152 [OLFR], 100774196 [OLFR], 100774217 [OLFR], 100774230 [OLFR], 100774236 [OLFR], 100774276 [OLFR], 100774280 [OLFR], 100774397 [OLFR], 100774399 [OLFR], 100774418 [OLFR], 100774428 [OLFR], 100774439 [OLFR], 100774501 [OLFR], 100774516 [OLFR], 100774538 [OLFR], 100774562 [OLFR], 100774566 [OLFR], 100774586 [OLFR], 100774687 [OLFR], 100774689 [OLFR], 100774692 [OLFR], 100774708 [OLFR], 100774716 [OLFR], 100774772 [OLFR], 100774791 [OLFR], 100774806 [OLFR], 100774857 [OLFR], 100774881 [OLFR], 100774935 [OLFR], 100774942 [OLFR], 100774967 [OLFR], 100774976 [OLFR], 100774997 [OLFR], 100775012 [OLFR], 100775016 [OLFR], 100775036 [OLFR], 100775077 [OLFR], 103159732 [OLFR], 103160094 [OLFR], 103160131 [OLFR], 103160230 [OLFR], 103160231 [OLFR], 103160918 [OLFR], 103161035 [OLFR], 103161358 [OLFR], 103161694 [OLFR], 103161724 [OLFR], 103161777 [OLFR], 103162172 [OLFR], 103163167 [OLFR], 103164199 [OLFR], 107976983 [OLFR], 107976987 [OLFR], 107977015 [OLFR], 107977056 [OLFR], 107977271 [OLFR], 107977725 [OLFR], 107978206 [OLFR], 113830629 [OLFR], 113830631 [OLFR], 113830634 [OLFR], 113830635 [OLFR], 113830658 [OLFR], 113830692 [OLFR], 113830702 [OLFR], 113832175 [OLFR], 113832181 [OLFR], 113832452 [OLFR], 113832453 [OLFR], 113832454 [OLFR], 113832467 [OLFR], 113832507 [OLFR], 113832922 [OLFR], 113832923 [OLFR], 113832937 [OLFR], 113832938 [OLFR], 113834604 [OLFR], 113834605 [OLFR], 113834609 [OLFR], 113834772 [OLFR], 113834773 [OLFR], 113834889 [OLFR], 113834974 [OLFR], 113835151 [OLFR], 113835283 [OLFR], 113835304 [OLFR], 113835305 [OLFR], 113835306 [OLFR], 113835308 [OLFR], 113835374 [OLFR], 113836100 [OLFR], 113836114 [OLFR], 113836341 [OLFR], 113836342 [OLFR], 113836344 [OLFR], 113836357 [OLFR], 113836359 [OLFR], 113836360 [OLFR], 113836361 [OLFR], 113836362 [OLFR], 113836750 [OLFR], 113836758 [OLFR], 113836813 [OLFR], 113837053 [OLFR], 113837057 [OLFR], 113838457 [OLFR], 113838640 [OLFR], 118237600 [OLFR], 118237611 [OLFR], 118237699 [OLFR]) activates Gnal group (Gnal, Gnb1, Gng7, Gng13).
* Gnal group activates Adcy3.
* Adcy3 activates 3',5'-Cyclic AMP.
* 3',5'-Cyclic AMP activates Cnga2/Cnga4/Cngb1.
* Calcium cation activates Ano2.
* Calcium cation activates Ncald by binding.
* Ncald activates Gucy2d/100750501 [GUCY2D_E].
* Gucy2d/100750501 [GUCY2D_E] activates 3',5'-Cyclic GMP.
* 3',5'-Cyclic GMP activates Prkg1/Prkg2 and Cnga3.
* Grk2/100761290 [ADRBK] inhibits 100750377 [OLFR] group by phosphorylation.
* 3',5'-Cyclic AMP activates Prkacb/Prkaca.
* Prkacb/Prkaca inhibits 100750377 [OLFR] group by phosphorylation.
* Arrb1/100750830 [ARRB] inhibits 100750377 [OLFR] group by phosphorylation.
* Rgs2 inhibits Adcy3.
* 3',5'-Cyclic GMP activates Pde2a.
* Calcium cation activates Calml4 group (Calml4, Calm3, Calm2, Calml3, Calml5, Calm1, 100751814 [CALM]) by binding.
* Calml4 group inhibits Cnga2/Cnga4/Cngb1.
* Calml4 group activates Camk2g group (Camk2g, Camk2a, Camk2b, 100752268 [CAMK2]) and Pde1b/Pde1a/Pde1c.
* Camk2g group inhibits Adcy3 by phosphorylation.

[Genes]
* 100761290: beta-adrenergic receptor kinase 2 isoform X3 [K00910; EC 2.7.11.15]
* Grk2 (100762552): beta-adrenergic receptor kinase 1 isoform X1 [K00910; EC 2.7.11.15]
* 100751814: calmodulin-like isoform X2 [K02183]
* Calml4 (100757500): LOW QUALITY PROTEIN: calmodulin-like protein 4 [K02183]
* Calm3 (100762749): calmodulin-3 isoform X2 [K02183]
* Calm2 (100765281): calmodulin-2 isoform X2 [K02183]
* Calml3 (100766751): calmodulin-like protein 3 [K02183]
* Calml5 (100767046): calmodulin-like protein 5 isoform X1 [K02183]
* Calm1 (100771772): calmodulin-1 isoform X2 [K02183]
* 100750377: olfactory receptor 10Z1 [K04257]
* 100750400: olfactory receptor 4F3/4F16/4F29 [K04257]
* 100750490: olfactory receptor 4D1 [K04257]
* 100750504: olfactory receptor 2H1-like [K04257]
* 100750516: olfactory receptor 8B3-like isoform X2 [K04257]
* 100750529: olfactory receptor 5B3 isoform X2 [K04257]
* 100750553: olfactory receptor 12 [K04257]
* 100750564: olfactory receptor 2G3-like [K04257]
* 100750595: olfactory receptor 5AC1-like [K04257]
* 100750664: olfactory receptor 7E24-like [K04257]
* 100750693: olfactory receptor 8 [K04257]
* 100750739: olfactory receptor 491 [K04257]
* 100750745: olfactory receptor 1444 [K04257]
* 100750777: olfactory receptor 4D2 [K04257]
* 100750785: olfactory receptor 5M11 isoform X2 [K04257]
* 100750789: olfactory receptor 10K2 [K04257]
* 100750846: olfactory receptor 52Z1-like [K04257]
* 100750847: olfactory receptor 12 isoform X2 [K04257]
* 100750858: olfactory receptor 2A12-like [K04257]
* 100750869: olfactory receptor 10AG1-like [K04257]
* 100750892: olfactory receptor 5AC1 [K04257]
* 100750929: olfactory receptor 5V1 [K04257]
* 100750957: olfactory receptor 18 [K04257]
* 100750962: olfactory receptor 6N1 [K04257]
* 100751035: olfactory receptor 10T2 [K04257]
* 100751050: olfactory receptor 9I1 [K04257]
* 100751079: putative olfactory receptor 5AK3 [K04257]
* 100751102: olfactory receptor 145-like [K04257]
* 100751152: olfactory receptor 2A12 isoform X2 [K04257]
* 100751186: olfactory receptor 5AC1-like [K04257]
* 100751222: olfactory receptor 5V1 [K04257]
* 100751255: olfactory receptor 6N2 [K04257]
* 100751281: olfactory receptor 7C2 [K04257]
* 100751363: olfactory receptor 4D2 isoform X2 [K04257]
* 100751371: olfactory receptor 5G3 [K04257]
* 100751431: olfactory receptor 2AG1 [K04257]
* 100751444: olfactory receptor 2D3-like [K04257]
* 100751455: olfactory receptor 10AG1 [K04257]
* 100751478: olfactory receptor 5AC1-like isoform X1 [K04257]
* 100751530: olfactory receptor 688 [K04257]
* 100751544: olfactory receptor 7E24-like [K04257]
* 100751548: olfactory receptor 6N1 [K04257]
* 100751570: olfactory receptor 2T6 [K04257]
* 100751637: olfactory receptor 183 [K04257]
* 100751660: olfactory receptor 1038 [K04257]
* 100751683: olfactory receptor 1537 [K04257]
* 100751743: olfactory receptor 5I1 [K04257]
* 100751765: olfactory receptor 187-like [K04257]
* 100751806: olfactory receptor 5V1 [K04257]
* 100751826: olfactory receptor 2J3 isoform X3 [K04257]
* 100751834: olfactory receptor 7E24-like [K04257]
* 100751839: olfactory receptor 6K3 [K04257]
* 100751862: olfactory receptor 1I1 [K04257]
* 100751879: olfactory receptor 11G2 [K04257]
* 100751895: olfactory receptor 4K1 [K04257]
* 100751899: olfactory receptor 52B2 [K04257]
* 100751903: olfactory receptor 14J1-like [K04257]
* 100751946: olfactory receptor 1044 [K04257]
* 100751973: olfactory receptor 2AG1 [K04257]
* 100752013: olfactory receptor 2A12 [K04257]
* 100752029: olfactory receptor 5W2 [K04257]
* 100752051: olfactory receptor 5K3 [K04257]
* 100752097: Unknown olfactory receptor 2G3 [K04257]
* 100752114: olfactory receptor 7E24 [K04257]
* 100752140: olfactory receptor 2T1 [K04257]
* 100752163: olfactory receptor 11G2 [K04257]
* 100752180: olfactory receptor 4K15 [K04257]
* 100752183: olfactory receptor 52W1 [K04257]
* 100752212: olfactory receptor 8B3 [K04257]
* 100752255: olfactory receptor 150-like [K04257]
* 100752260: olfactory receptor 2AG1 [K04257]
* 100752264: olfactory receptor 12 [K04257]
* 100752309: olfactory receptor 2A12 [K04257]
* 100752325: olfactory receptor 5W2-like [K04257]
* 100752388: olfactory receptor 14J1-like isoform X2 [K04257]
* 100752412: olfactory receptor 6K3 [K04257]
* 100752456: olfactory receptor 11H4 [K04257]
* 100752473: olfactory receptor 4N5 [K04257]
* 100752526: olfactory receptor 1052 [K04257]
* 100752550: olfactory receptor 1537-like [K04257]
* 100752557: olfactory receptor 2D3 [K04257]
* 100752561: olfactory receptor 12 [K04257]
* 100752609: olfactory receptor 2A12 [K04257]
* 100752624: olfactory receptor 5W2 [K04257]
* 100752638: olfactory receptor 5AU1 [K04257]
* 100752716: olfactory receptor 6K2 [K04257]
* 100752743: olfactory receptor 10T2 [K04257]
* 100752760: olfactory receptor 11H7 [K04257]
* 100752775: olfactory receptor 4K5 [K04257]
* 100752809: olfactory receptor 143-like [K04257]
* 100752829: olfactory receptor 8J3 [K04257]
* 100752853: olfactory receptor 146 [K04257]
* 100752862: olfactory receptor 10C1 [K04257]
* 100752908: olfactory receptor 2A12 [K04257]
* 100752918: olfactory receptor 10AC1 [K04257]
* 100752923: olfactory receptor 5W2-like [K04257]
* 100752976: olfactory receptor 51A7 [K04257]
* 100753011: olfactory receptor 867 [K04257]
* 100753043: olfactory receptor 10T2 [K04257]
* 100753077: olfactory receptor 4K15 isoform X1 [K04257]
* 100753130: olfactory receptor 8K3 [K04257]
* 100753162: olfactory receptor 2AP1-like [K04257]
* 100753182: olfactory receptor 287 [K04257]
* 100753223: olfactory receptor 5W2-like [K04257]
* 100753245: olfactory receptor 5AC1-like [K04257]
* 100753273: olfactory receptor 52R1 [K04257]
* 100753311: olfactory receptor 7E24 [K04257]
* 100753369: olfactory receptor 5B3-like [K04257]
* 100753371: LOW QUALITY PROTEIN: olfactory receptor 2D3 [K04257]
* 100753427: olfactory receptor 8K3-like [K04257]
* 100753459: LOW QUALITY PROTEIN: olfactory receptor 6C6-like isoform X2 [K04257]

Name of this pathway: Olfactory transduction - Cricetulus griseus (Chinese hamster)
KEGG pathway cge04740
Class: Organismal Systems > Sensory system

Within the compact cilia of the olfactory receptor neurons (ORNs) a cascade of enzymatic activity transduces the binding of an odorant molecule to a receptor into an electrical signal that can be transmitted to the brain. Odorant molecules bind to a receptor protein (R) coupled to an olfactory specific Gs-protein (G) and activate a type III adenylyl cyclase (AC), increasing intracellular cAMP levels. cAMP targets an olfactory-specific cyclic-nucleotide gated ion channel (CNG), allowing cations, particularly Na and Ca, to flow down their electrochemical gradients into the cell, depolarizing the ORN. Furthermore, the Ca entering the cell is able to activate a Ca-activated Cl channel, which would allow Cl to flow out of the cell, thus further increasing the depolarization. Elevated intracellular Ca causes adaptation by at least two different molecular steps: inhibition of the activity of adenylyl cyclase via CAMKII-dependent phosphorylation and down-regulation of the affinity of the CNG channel to cAMP.
